Organism: Tripterygium wilfordii
Source: MapMan bin assignment (PLAZA 5.0)

UFM1-specific protease (1):
TWI39G0152

MapMan bin: Protein homeostasis > ubiquitin-proteasome system > ubiquitin-fold protein deconjugation > UFM deconjugation
Identifier: 19.2.3.4
Parent bin: Protein homeostasis > ubiquitin-proteasome system > ubiquitin-fold protein deconjugation
Child terms with annotated genes: Protein homeostasis > ubiquitin-proteasome system > ubiquitin-fold protein deconjugation > UFM deconjugation > UFM1-specific protease (1)
